Pathway: Phenylalanine, tyrosine and tryptophan biosynthesis - Chryseobacterium balustinum
KEGG pathway cbp00400
Organism: Chryseobacterium balustinum (Prokaryotes > Bacteria > Bacteroidota > Chryseobacterium)
The steps and any description are KEGG's general ones. This genome's genes are matched to them by orthology.
Only part of this genome's gene assignments is listed here.
Class: Metabolism > Amino acid metabolism

[Tryptophan biosynthesis, chorismate => tryptophan (module M00023, complete in this genome)]
1. Chorismate => Anthranilate. Chorismate + Ammonia <=> Anthranilate + Pyruvate + H2O (R00985, EC 4.1.3.27). Catalysed by anthranilate synthase component I: EB354_05725; anthranilate synthase component II: EB354_05720. Alternatively: Chorismate + L-Glutamine <=> Anthranilate + Pyruvate + L-Glutamate (R00986, EC 4.1.3.27). Catalysed by anthranilate synthase component I: EB354_05725; anthranilate synthase component II: EB354_05720.
2. Anthranilate <=> N-(5-Phospho-D-ribosyl)anthranilate. N-(5-Phospho-D-ribosyl)anthranilate + Diphosphate <=> Anthranilate + 5-Phospho-alpha-D-ribose 1-diphosphate (R01073, EC 2.4.2.18). Catalysed by anthranilate phosphoribosyltransferase: trpD (EB354_05715).
3. N-(5-Phospho-D-ribosyl)anthranilate <=> 1-(2-Carboxyphenylamino)-1-deoxy-D-ribulose 5-phosphate (R03509, EC 5.3.1.24). Catalysed by phosphoribosylanthranilate isomerase: EB354_05705.
4. 1-(2-Carboxyphenylamino)-1-deoxy-D-ribulose 5-phosphate <=> Indoleglycerol phosphate. 1-(2-Carboxyphenylamino)-1-deoxy-D-ribulose 5-phosphate <=> Indoleglycerol phosphate + CO2 + H2O (R03508, EC 4.1.1.48). Catalysed by indole-3-glycerol phosphate synthase: trpC (EB354_05710).
5. Indoleglycerol phosphate <=> L-Tryptophan. L-Serine + Indoleglycerol phosphate <=> L-Tryptophan + D-Glyceraldehyde 3-phosphate + H2O (R02722, EC 4.2.1.20). Catalysed by tryptophan synthase alpha chain: EB354_05685; tryptophan synthase beta chain: trpB (EB354_05690).

[Shikimate pathway, phosphoenolpyruvate + erythrose-4P => chorismate (module M00022, partly present)]
1. Phosphoenolpyruvate + D-Erythrose 4-phosphate => 2-Dehydro-3-deoxy-D-arabino-heptonate 7-phosphate. Reaction R01826.
2. 2-Dehydro-3-deoxy-D-arabino-heptonate 7-phosphate => 3-Dehydroquinate. 2-Dehydro-3-deoxy-D-arabino-heptonate 7-phosphate <=> 3-Dehydroquinate + Orthophosphate (R03083, EC 4.2.3.4). Catalysed by 3-dehydroquinate synthase: aroB (EB354_07740).
3. 3-Dehydroquinate <=> 3-Dehydroshikimate. 3-Dehydroquinate <=> 3-Dehydroshikimate + H2O (R03084, EC 4.2.1.10). Catalysed by 3-dehydroquinate dehydratase II: EB354_18285.
4. 3-Dehydroshikimate <=> Shikimate. Reaction R02413.
5. Shikimate => Shikimate 3-phosphate. ATP + Shikimate <=> ADP + Shikimate 3-phosphate (R02412, EC 2.7.1.71). Catalysed by shikimate kinase: EB354_15750.
6. Shikimate 3-phosphate <=> 5-O-(1-Carboxyvinyl)-3-phosphoshikimate. Phosphoenolpyruvate + Shikimate 3-phosphate <=> Orthophosphate + 5-O-(1-Carboxyvinyl)-3-phosphoshikimate (R03460, EC 2.5.1.19). Catalysed by 3-phosphoshikimate 1-carboxyvinyltransferase: EB354_21785.
7. 5-O-(1-Carboxyvinyl)-3-phosphoshikimate => Chorismate. 5-O-(1-Carboxyvinyl)-3-phosphoshikimate <=> Chorismate + Orthophosphate (R01714, EC 4.2.3.5). Catalysed by chorismate synthase: EB354_00850.

[Phenylalanine biosynthesis, chorismate => phenylpyruvate => phenylalanine (module M00024, partly present)]
1. Chorismate <=> Prephenate (R01715, EC 5.4.99.5). Catalysed by chorismate mutase: EB354_07275.
2. Prephenate => Phenylpyruvate. Prephenate <=> Phenylpyruvate + H2O + CO2 (R01373, EC 4.2.1.51). Catalysed by prephenate dehydratase: pheA (EB354_10030).
3. Phenylpyruvate <=> L-Phenylalanine. L-Phenylalanine + 2-Oxoglutarate <=> Phenylpyruvate + L-Glutamate (R00694, EC 2.6.1.1, 2.6.1.9). Catalysed by aspartate aminotransferase: EB354_01125, EB354_07415, EB354_08500; histidinol-phosphate aminotransferase: hisC (EB354_07860).

[Tyrosine biosynthesis, chorismate => HPP => tyrosine (module M00025, partly present)]
1. Chorismate <=> Prephenate. Reaction R01715 (EB354_07275), as in step 1 of module M00024.
2. Prephenate <=> 3-(4-Hydroxyphenyl)pyruvate. Prephenate + NAD+ <=> 3-(4-Hydroxyphenyl)pyruvate + CO2 + NADH + H+ (R01728, EC 1.3.1.12). Catalysed by prephenate dehydrogenase: EB354_13695.
3. 3-(4-Hydroxyphenyl)pyruvate <=> L-Tyrosine. L-Tyrosine + 2-Oxoglutarate <=> 3-(4-Hydroxyphenyl)pyruvate + L-Glutamate (R00734, EC 2.6.1.1, 2.6.1.9). Catalysed by aspartate aminotransferase: EB354_01125, EB354_07415, EB354_08500; histidinol-phosphate aminotransferase: hisC.

[Further reactions]
  L-Arogenate => L-Phenylalanine. L-Arogenate <=> L-Phenylalanine + H2O + CO2 (R00691, EC 4.2.1.51). Catalysed by prephenate dehydratase: pheA.
  Indoleglycerol phosphate <=> Indole. Indoleglycerol phosphate <=> Indole + D-Glyceraldehyde 3-phosphate (R02340, EC 4.2.1.20). Catalysed by tryptophan synthase alpha chain: EB354_05685; tryptophan synthase beta chain: trpB.
  Indole => L-Tryptophan. L-Serine + Indole <=> L-Tryptophan + H2O (R00674, EC 4.2.1.20). Catalysed by tryptophan synthase alpha chain: EB354_05685; tryptophan synthase beta chain: trpB.

[Modules complete in this genome]
  Tryptophan biosynthesis, chorismate => tryptophan (M00023)
